Organism: Dioscorea dumetorum
Source: MapMan bin assignment (PLAZA 5.0)

Prolyl hydroxylase (14):
DDU287G0010, DDU389G0126, DDU407G0181, DDU431G0021, DDU442G0008, DDU444G0150, DDU450G0001, DDU469G0172, DDU521G0171, DDU524G0585, DDU587G0021, DDU689G0405, DDU693G0692, DDU739G0563

MapMan bin: Protein modification > hydroxylation
Identifier: 18.9
Parent bin: Protein modification
Child terms with annotated genes: Protein modification > hydroxylation > prolyl hydroxylase (14)
